Fatty acid activation in Sinomonas mesophila MPKL 26
Subsystem of EMBL GEMs Sinomonas mesophila MPKL 26, a genome-scale metabolic model of Sinomonas mesophila MPKL 26. It holds 3 reactions and 2 genes.
The model file names no subsystems; reactions are grouped by the subsystem or pathway that their identifiers have in BiGG, VMH, KEGG or MetaCyc, so a group may be only a fragment of its pathway.

reaction | equation | compartment | EC | gene rule | PMID
FACOAL160: Fatty acid  CoA ligase  hexadecanoate | ATP + CoA + Hexadecanoate (n-C16:0) -> AMP + Palmitoyl-CoA (n-C16:0CoA) + Diphosphate | cytosol | 6.2.1.3 | WP_077488509.1 or WP_077489548.1 | -
FACOAL161: Fatty acid  CoA ligase  hexadecenoate | ATP + CoA + Hexadecenoate (n-C16:1) -> AMP + Hexadecenoyl-CoA (n-C16:1CoA) + Diphosphate | cytosol | - | WP_077488509.1 | -
FACOAL181: Fatty acid  CoA ligase  octadecenoate | ATP + CoA + Octadecenoate (n-C18:1) -> AMP + Octadecenoyl-CoA (n-C18:1CoA) + Diphosphate | cytosol | - | WP_077488509.1 | -

Genes: WP_077488509.1, WP_077489548.1